A KEGG organism pathway
Organism: Streptomyces pratensis (Prokaryotes > Bacteria > Actinomycetota > Streptomyces)
The steps and any description are KEGG's general ones. This genome's genes are matched to them by orthology.

Reaction sequence 1:
1) Pyruvate + Thiamin diphosphate => 2-(alpha-Hydroxyethyl)thiamine diphosphate. Pyruvate + Thiamin diphosphate <=> 2-(alpha-Hydroxyethyl)thiamine diphosphate + CO2 (R00014, EC 1.2.4.1). Catalysed by pyruvate dehydrogenase E1 component: Sfla_4643, Sfla_4454.
2) 2-(alpha-Hydroxyethyl)thiamine diphosphate + Enzyme N6-(lipoyl)lysine <=> [Dihydrolipoyllysine-residue acetyltransferase] S-acetyldihydrolipoyllysine + Thiamin diphosphate (R03270, EC 1.2.4.1). Catalysed by pyruvate dehydrogenase E1 component: Sfla_4643, Sfla_4454.
3) [Dihydrolipoyllysine-residue acetyltransferase] S-acetyldihydrolipoyllysine => Acetyl-CoA + Enzyme N6-(dihydrolipoyl)lysine. Acetyl-CoA + Enzyme N6-(dihydrolipoyl)lysine <=> CoA + [Dihydrolipoyllysine-residue acetyltransferase] S-acetyldihydrolipoyllysine (R02569, EC 2.3.1.12). Catalysed by pyruvate dehydrogenase E2 component (dihydrolipoyllysine-residue acetyltransferase): Sfla_4645.
  Alternative to steps 1-3: Pyruvate => Acetyl-CoA. Pyruvate + CoA + NAD+ <=> Acetyl-CoA + CO2 + NADH + H+ (R00209, EC 1.2.1.104). Catalysed by pyruvate dehydrogenase E1 component: Sfla_4643, Sfla_4454; dihydrolipoyl dehydrogenase: Sfla_4646; pyruvate dehydrogenase E2 component (dihydrolipoyllysine-residue acetyltransferase): Sfla_4645.
4) Enzyme N6-(dihydrolipoyl)lysine <=> Enzyme N6-(lipoyl)lysine. Enzyme N6-(dihydrolipoyl)lysine + NAD+ <=> Enzyme N6-(lipoyl)lysine + NADH + H+ (R07618, EC 1.8.1.4). Catalysed by dihydrolipoyl dehydrogenase: Sfla_4646.

Reaction sequence 2:
1) Octanoyl-[acp] => [Lipoyl-carrier protein E2]-N6-octanoyl-L-lysine. Octanoyl-[acp] + Lipoyl-carrier protein E2 <=> [Lipoyl-carrier protein E2]-N6-octanoyl-L-lysine + Acyl-carrier protein (R12427, EC 2.3.1.181). Catalysed by lipoyl(octanoyl) transferase: Sfla_4636.
2) [Lipoyl-carrier protein E2]-N6-octanoyl-L-lysine => Enzyme N6-(dihydrolipoyl)lysine. [Lipoyl-carrier protein E2]-N6-octanoyl-L-lysine + [Fe-S] cluster scaffold protein carrying a [4Fe-4S]2+ cluster + 2 S-Adenosyl-L-methionine + 2 Reduced [2Fe-2S] ferredoxin + 8 H+ <=> Enzyme N6-(dihydrolipoyl)lysine + [Fe-S] cluster scaffold protein + 2 Hydrogen sulfide + 4 Fe2+ + 2 L-Methionine + 2 5'-Deoxyadenosine + 2 Oxidized [2Fe-2S] ferredoxin (R12423, EC 2.8.1.8). Catalysed by lipoyl synthase: Sfla_4635.
3) From the substrate of step 1: Octanoyl-[acp] => [Glycine cleavage system H]-N6-octanoyl-L-lysine. Octanoyl-[acp] + Glycine cleavage system H <=> [Glycine cleavage system H]-N6-octanoyl-L-lysine + Acyl-carrier protein (R12428, EC 2.3.1.181). Catalysed by lipoyl(octanoyl) transferase: Sfla_4636.
4) [Glycine cleavage system H]-N6-octanoyl-L-lysine => Dihydrolipoylprotein. [Glycine cleavage system H]-N6-octanoyl-L-lysine + [Fe-S] cluster scaffold protein carrying a [4Fe-4S]2+ cluster + 2 S-Adenosyl-L-methionine + 2 Reduced [2Fe-2S] ferredoxin + 8 H+ <=> Dihydrolipoylprotein + [Fe-S] cluster scaffold protein + 2 Hydrogen sulfide + 4 Fe2+ + 2 L-Methionine + 2 5'-Deoxyadenosine + 2 Oxidized [2Fe-2S] ferredoxin (R12424, EC 2.8.1.8). Catalysed by lipoyl synthase: Sfla_4635.

Reaction sequence 3:
1) Glycine + Lipoylprotein <=> [Protein]-S8-aminomethyldihydrolipoyllysine + CO2 (R03425, EC 1.4.4.2). Catalysed by glycine cleavage system P protein (glycine dehydrogenase): Sfla_5490.
2) [Protein]-S8-aminomethyldihydrolipoyllysine + Tetrahydrofolate <=> Dihydrolipoylprotein + 5,10-Methylenetetrahydrofolate + Ammonia (R04125, EC 2.1.2.10). Catalysed by glycine cleavage system T protein (aminomethyltransferase): Sfla_1867.
3) Dihydrolipoylprotein <=> Lipoylprotein. Dihydrolipoylprotein + NAD+ <=> Lipoylprotein + NADH + H+ (R03815, EC 1.8.1.4). Catalysed by dihydrolipoyl dehydrogenase: Sfla_4646.
4) From the substrate of step 2: Glycine + Tetrahydrofolate => Ammonia + 5,10-Methylenetetrahydrofolate. Glycine + Tetrahydrofolate + NAD+ <=> 5,10-Methylenetetrahydrofolate + Ammonia + CO2 + NADH + H+ (R01221, EC 1.4.1.27). Catalysed by glycine cleavage system P protein (glycine dehydrogenase): Sfla_5490; dihydrolipoyl dehydrogenase: Sfla_4646; glycine cleavage system T protein (aminomethyltransferase): Sfla_1867; glycine cleavage system H protein: Sfla_1868.

Further reactions:
  Links Enzyme N6-(dihydrolipoyl)lysine + 2-Methylpropanoyl-CoA and [Dihydrolipoyllysine-residue (2-methylpropanoyl)transferase] S-(2-methylpropanoyl)dihydrolipoyllysine. 2-Methylpropanoyl-CoA + Enzyme N6-(dihydrolipoyl)lysine <=> CoA + [Dihydrolipoyllysine-residue (2-methylpropanoyl)transferase] S-(2-methylpropanoyl)dihydrolipoyllysine (R02662, EC 2.3.1.168). Catalysed by 2-oxoisovalerate dehydrogenase E2 component (dihydrolipoyl transacylase): Sfla_3241, Sfla_3227.
  Links Enzyme N6-(dihydrolipoyl)lysine + (S)-2-Methylbutanoyl-CoA and [Dihydrolipoyllysine-residue (2-methylpropanoyl)transferase] S-(2-methylbutanoyl)dihydrolipoyllysine. (S)-2-Methylbutanoyl-CoA + Enzyme N6-(dihydrolipoyl)lysine <=> CoA + [Dihydrolipoyllysine-residue (2-methylpropanoyl)transferase] S-(2-methylbutanoyl)dihydrolipoyllysine (R03174, EC 2.3.1.168). Catalysed by 2-oxoisovalerate dehydrogenase E2 component (dihydrolipoyl transacylase): Sfla_3241, Sfla_3227.
  Links Enzyme N6-(dihydrolipoyl)lysine + 3-Methylbutanoyl-CoA and [Dihydrolipoyllysine-residue (2-methylpropanoyl)transferase] S-(3-methylbutanoyl)dihydrolipoyllysine. 3-Methylbutanoyl-CoA + Enzyme N6-(dihydrolipoyl)lysine <=> CoA + [Dihydrolipoyllysine-residue (2-methylpropanoyl)transferase] S-(3-methylbutanoyl)dihydrolipoyllysine (R04097, EC 2.3.1.168). Catalysed by 2-oxoisovalerate dehydrogenase E2 component (dihydrolipoyl transacylase): Sfla_3241, Sfla_3227.
  2-Oxoglutarate + Thiamin diphosphate => 3-Carboxy-1-hydroxypropyl-ThPP. 2-Oxoglutarate + Thiamin diphosphate <=> 3-Carboxy-1-hydroxypropyl-ThPP + CO2 (R00621, EC 1.2.4.2). Catalysed by multifunctional 2-oxoglutarate metabolism enzyme: Sfla_2013.
  3-Carboxy-1-hydroxypropyl-ThPP + Enzyme N6-(lipoyl)lysine <=> [Dihydrolipoyllysine-residue succinyltransferase] S-succinyldihydrolipoyllysine + Thiamin diphosphate (R03316, EC 1.2.4.2). Catalysed by multifunctional 2-oxoglutarate metabolism enzyme: Sfla_2013.
  Links Thiamin diphosphate + 3-Methyl-2-oxobutanoic acid and 2-Methyl-1-hydroxypropyl-ThPP. 3-Methyl-2-oxobutanoic acid + Thiamin diphosphate <=> 2-Methyl-1-hydroxypropyl-ThPP + CO2 (R07599, EC 1.2.4.4). Catalysed by 2-oxoisovalerate dehydrogenase E1 component subunit alpha: Sfla_3225, Sfla_3239; 2-oxoisovalerate dehydrogenase E1 component subunit beta: Sfla_3240, Sfla_3226.
  Links 2-Methyl-1-hydroxypropyl-ThPP + Enzyme N6-(lipoyl)lysine and Thiamin diphosphate + [Dihydrolipoyllysine-residue (2-methylpropanoyl)transferase] S-(2-methylpropanoyl)dihydrolipoyllysine. 2-Methyl-1-hydroxypropyl-ThPP + Enzyme N6-(lipoyl)lysine <=> [Dihydrolipoyllysine-residue (2-methylpropanoyl)transferase] S-(2-methylpropanoyl)dihydrolipoyllysine + Thiamin diphosphate (R07600, EC 1.2.4.4). Catalysed by 2-oxoisovalerate dehydrogenase E1 component subunit alpha: Sfla_3225, Sfla_3239; 2-oxoisovalerate dehydrogenase E1 component subunit beta: Sfla_3240, Sfla_3226.
  Links Thiamin diphosphate + 4-Methyl-2-oxopentanoate and 3-Methyl-1-hydroxybutyl-ThPP. 4-Methyl-2-oxopentanoate + Thiamin diphosphate <=> 3-Methyl-1-hydroxybutyl-ThPP + CO2 (R07601, EC 1.2.4.4). Catalysed by 2-oxoisovalerate dehydrogenase E1 component subunit alpha: Sfla_3225, Sfla_3239; 2-oxoisovalerate dehydrogenase E1 component subunit beta: Sfla_3240, Sfla_3226.
  Links 3-Methyl-1-hydroxybutyl-ThPP + Enzyme N6-(lipoyl)lysine and Thiamin diphosphate + [Dihydrolipoyllysine-residue (2-methylpropanoyl)transferase] S-(3-methylbutanoyl)dihydrolipoyllysine. 3-Methyl-1-hydroxybutyl-ThPP + Enzyme N6-(lipoyl)lysine <=> [Dihydrolipoyllysine-residue (2-methylpropanoyl)transferase] S-(3-methylbutanoyl)dihydrolipoyllysine + Thiamin diphosphate (R07602, EC 1.2.4.4). Catalysed by 2-oxoisovalerate dehydrogenase E1 component subunit alpha: Sfla_3225, Sfla_3239; 2-oxoisovalerate dehydrogenase E1 component subunit beta: Sfla_3240, Sfla_3226.
  Links Thiamin diphosphate + (S)-3-Methyl-2-oxopentanoic acid and 2-Methyl-1-hydroxybutyl-ThPP. (S)-3-Methyl-2-oxopentanoic acid + Thiamin diphosphate <=> 2-Methyl-1-hydroxybutyl-ThPP + CO2 (R07603, EC 1.2.4.4). Catalysed by 2-oxoisovalerate dehydrogenase E1 component subunit alpha: Sfla_3225, Sfla_3239; 2-oxoisovalerate dehydrogenase E1 component subunit beta: Sfla_3240, Sfla_3226.
  Links 2-Methyl-1-hydroxybutyl-ThPP + Enzyme N6-(lipoyl)lysine and Thiamin diphosphate + [Dihydrolipoyllysine-residue (2-methylpropanoyl)transferase] S-(2-methylbutanoyl)dihydrolipoyllysine. 2-Methyl-1-hydroxybutyl-ThPP + Enzyme N6-(lipoyl)lysine <=> [Dihydrolipoyllysine-residue (2-methylpropanoyl)transferase] S-(2-methylbutanoyl)dihydrolipoyllysine + Thiamin diphosphate (R07604, EC 1.2.4.4). Catalysed by 2-oxoisovalerate dehydrogenase E1 component subunit alpha: Sfla_3225, Sfla_3239; 2-oxoisovalerate dehydrogenase E1 component subunit beta: Sfla_3240, Sfla_3226.
  [Dihydrolipoyllysine-residue succinyltransferase] S-succinyldihydrolipoyllysine => Succinyl-CoA + Enzyme N6-(dihydrolipoyl)lysine. Succinyl-CoA + Enzyme N6-(dihydrolipoyl)lysine <=> CoA + [Dihydrolipoyllysine-residue succinyltransferase] S-succinyldihydrolipoyllysine (R02570, EC 2.3.1.61). Catalysed by multifunctional 2-oxoglutarate metabolism enzyme: Sfla_2013.
  (R)-Lipoate => Lipoyl-AMP. ATP + (R)-Lipoate <=> Diphosphate + Lipoyl-AMP (R07770, EC 6.3.1.20). Catalysed by lipoate---protein ligase: Sfla_0942.
  Octanoic acid => [Lipoyl-carrier protein E2]-N6-octanoyl-L-lysine. ATP + Octanoic acid + Lipoyl-carrier protein E2 <=> [Lipoyl-carrier protein E2]-N6-octanoyl-L-lysine + AMP + Diphosphate (R12429, EC 6.3.1.20). Catalysed by lipoate---protein ligase: Sfla_0942.
  (R)-Lipoate => Lipoylprotein. ATP + (R)-Lipoate + Glycine cleavage system H <=> Lipoylprotein + AMP + Diphosphate (R12433, EC 6.3.1.20). Catalysed by lipoate---protein ligase: Sfla_0942.
  Dihydrolipoate => Dihydrolipoyl-AMP. ATP + Dihydrolipoate <=> Dihydrolipoyl-AMP + Diphosphate (R12434). Catalysed by lipoate---protein ligase: Sfla_0942.
  (R)-Lipoate => Enzyme N6-(lipoyl)lysine. ATP + (R)-Lipoate + Lipoyl-carrier protein E2 <=> Enzyme N6-(lipoyl)lysine + AMP + Diphosphate (R12449, EC 6.3.1.20). Catalysed by lipoate---protein ligase: Sfla_0942.

This pathway is Lipoic acid metabolism - Streptomyces pratensis.
KEGG pathway sfa00785
Class: Metabolism > Metabolism of cofactors and vitamins

Modules complete in this genome:
  Glycine cleavage system (M00621)
  Pyruvate oxidation, pyruvate => acetyl-CoA (M00307)
  Lipoic acid biosynthesis, plants and bacteria, octanoyl-ACP => dihydrolipoyl-E2/H (M00881)
